Ubiquinone and other terpenoid-quinone biosynthesis in Clostridium sporogenes PA 3679
Subsystem of AGORA2 Clostridium sporogenes PA 3679, a genome-scale metabolic model of Clostridium sporogenes PA 3679, version 2.01. It holds 18 reactions and 3 genes.

1. Chorismate pyruvate lyase (CHRPL), EC 4.1.3.40
   chorismate → 4-hydroxybenzoate + Pyruvate  (cytosol)

2. Hydroxybenzoate octaprenyltransferase (HBZOPT), EC 2.5.1.39
   4-hydroxybenzoate + all-trans-Octaprenyl diphosphate → 3-Octaprenyl-4-hydroxybenzoate + Diphosphate  (cytosol)

3. Octaprenyl-hydroxybenzoate decarboxylase (OPHBDC), EC 4.1.1.-
   3-Octaprenyl-4-hydroxybenzoate + proton → 2-Octaprenylphenol + Carbon dioxide  (cytosol)
   Genes: WP_003490279.1

4. 2-Octaprenylphenol hydroxylase (anaerobic) (OPHHX3)
   2-Octaprenylphenol + 2 ATP + 3 Water + Nicotinamide adenine dinucleotide → 2-Octaprenyl-6-hydroxyphenol + 2 ADP + 3 proton + Nicotinamide adenine dinucleotide - reduced + 2 hydrogenphosphate  (cytosol)

5. 2-octaprenyl-6-hydroxyphenol methylase (OHPHM), EC 2.1.1.222, 2.1.1.64
   2-Octaprenyl-6-hydroxyphenol + S-Adenosyl-L-methionine → 2-Octaprenyl-6-methoxyphenol + S-Adenosyl-L-homocysteine + proton  (cytosol)

6. 2-octaprenyl-6-methoxyphenol hydroxylase (anaerobic) (OMPHHX3), EC 1.14.13.-
   2-Octaprenyl-6-methoxyphenol + 2 ATP + 3 Water + Nicotinamide adenine dinucleotide → 2-Octaprenyl-6-methoxy-1,4-benzoquinol + 2 ADP + 3 proton + Nicotinamide adenine dinucleotide - reduced + 2 hydrogenphosphate  (cytosol)

7. 2-Octaprenyl-6-methoxy-benzoquinol methylase (OMBZLM), EC 2.1.1.201
   2-Octaprenyl-6-methoxy-1,4-benzoquinol + S-Adenosyl-L-methionine → 2-Octaprenyl-3-methyl-6-methoxy- 1,4-benzoquinol + S-Adenosyl-L-homocysteine + proton  (cytosol)

8. 2-Octaprenyl-3-methyl-6-methoxy-1,4-benzoquinol hydroxylase (anaerobic) (OMMBLHX3), EC 1.14.13.-
   2-Octaprenyl-3-methyl-6-methoxy- 1,4-benzoquinol + 2 ATP + 3 Water + Nicotinamide adenine dinucleotide → 2-Octaprenyl-3-methyl-5-hydroxy-6-methoxy-1,4-benzoquinol + 2 ADP + 3 proton + Nicotinamide adenine dinucleotide - reduced + 2 hydrogenphosphate  (cytosol)

9. 3-Dimethylubiquinonol 3-methyltransferase (DMQMT), EC 2.1.1.64
   2-Octaprenyl-3-methyl-5-hydroxy-6-methoxy-1,4-benzoquinol + S-Adenosyl-L-methionine → S-Adenosyl-L-homocysteine + proton + Ubiquinol-8  (cytosol)

10. S-adenosylmethione:2-demthylmenaquinone methyltransferase (menaquinone 7), reversed (AMMQT7rev), EC 2.1.1.163
   S-Adenosyl-L-homocysteine + proton + Menaquinone 7 → 2-Demethylmenaquinone 7 + S-Adenosyl-L-methionine  (cytosol)

11. 1,4-dihydroxy-2-naphthoate polyprenyltransferase (DHNAOT7), EC 2.5.1.74
   2-Demethylmenaquinone 7 + Carbon dioxide + Nicotinamide adenine dinucleotide - reduced + Diphosphate → 1,4-Dihydroxy-2-naphthoate + all-trans-Heptaprenyl diphosphate + Nicotinamide adenine dinucleotide  (cytosol)

12. 1,4-dihydroxy-2-naphthoate octaprenyltransferase (DHNAOT4), EC 2.5.1.74
   1,4-Dihydroxy-2-naphthoate + proton + all-trans-Octaprenyl diphosphate → 2-Demethylmenaquinol 8 + Carbon dioxide + Diphosphate  (cytosol)

13. S-adenosylmethione:2-demthylmenaquinone methyltransferase (menaquinone 8) (AMMQT8r)
   2-Demethylmenaquinone 8 + S-Adenosyl-L-methionine ⇌ S-Adenosyl-L-homocysteine + proton + Menaquinone 8  (cytosol)
   Genes: 1075091.3.208.peg or 1075091.3.1114.peg

14. 2 succinyl 6 hydroxy 2 4 cyclohexadiene 1 carboxylate synthase (2S6HCC), EC 4.2.99.20, 2.2.1.9
   2-Oxoglutarate + proton + Isochorismate ⇌ 2-Succinyl-6-hydroxy-2,4-cyclohexadiene-1-carboxylate + Carbon dioxide + Pyruvate  (cytosol)

15. O-succinylbenzoate-CoA synthase (SUCBZS), EC 4.2.1.-
   2-Succinyl-6-hydroxy-2,4-cyclohexadiene-1-carboxylate → Water + o-Succinylbenzoate  (cytosol)

16. o-succinylbenzoate-CoA ligase (SUCBZL), EC 6.2.1.26
   ATP + Coenzyme A + o-Succinylbenzoate → AMP + Diphosphate + O-Succinylbenzoyl-CoA  (cytosol)

17. naphthoate synthase (NPHS), EC 4.1.3.36
   O-Succinylbenzoyl-CoA → Coenzyme A + 1,4-Dihydroxy-2-naphthoate  (cytosol)

18. isochorismate synthase (ICHORS), EC 5.4.99.6
   chorismate ⇌ Isochorismate  (cytosol)

Genes: 1075091.3.208.peg, 1075091.3.1114.peg, WP_003490279.1